A KEGG organism pathway
Organism: Leptonychotes weddellii (Weddell seal) (Eukaryotes > Animals > Mammals > Carnivora)
Genes are placed on KEGG's reference pathway by orthology. The organism may not use every step.

## Interactions and regulation (reference wiring, genes placed by orthology)
Key: -> activation, -| inhibition, => induced expression, =| repressed expression, --- binding, -+- dissociation, ..> indirect effect, -/- lost interaction, ... state change.
CDX2 => CDH17; REG4; ABCB1
CDX2 =| SHH
WNT1 group (WNT1, WNT2B, WNT2, WNT3, WNT3A, WNT4, WNT5A, WNT5B, WNT6, WNT7A, WNT7B, WNT8A, WNT8B, WNT9B, WNT10A, WNT10B, WNT11, WNT16) -> the complex of LRP6 + FZD1 group (FZD1, FZD7, FZD2, FZD3, FZD4, FZD8, FZD5, FZD6, FZD9, FZD10)
FZD1 group -> DVL1/DVL3/DVL2
DVL1/DVL3/DVL2 --- FRAT1
DVL1/DVL3/DVL2 -| GSK3B
the complex of AXIN1/AXIN2 + APC/APC2 + GSK3B -| the complex of CSNK1A1 + CTNNB1 (phosphorylation)
CTNNB1 -> TCF7 group (TCF7, TCF7L1, TCF7L2, LEF1)
TCF7 group => MYC; CCND1
Retinoate/9-cis-Retinoic acid -> the complex of RARB/102737096 [RARB] + RXRA/RXRB/RXRG (missing interaction)
TP53 -/- CDKN1A; GADD45G/GADD45A/GADD45B; BAX; BAK1; DDB2; POLK
SHC1 group (SHC1, SHC2, SHC3, SHC4) -> GRB2
GRB2 -> SOS2/SOS1
SOS2/SOS1 -> HRAS group (HRAS, KRAS, NRAS, 115936553 [HRAS])
HRAS group -> ARAF/BRAF/RAF1
ARAF/BRAF/RAF1 -> MAP2K1/MAP2K2 (phosphorylation)
MAP2K1/MAP2K2 -> MAPK1/MAPK3 (phosphorylation)
TERT -> DNA
TGFB1/TGFB2/TGFB3 -> the complex of TGFBR1 + TGFBR2
the complex of TGFBR1 + TGFBR2 -/- SMAD2/SMAD3
SMAD2/SMAD3 --- SMAD4
SMAD2/SMAD3 => 102726332 [CDKN2B]; CDKN1A (missing interaction)
PIK3CB group (PIK3CB, PIK3CD, PIK3CA, PIK3R2, PIK3R3, PIK3R1) -> Phosphatidylinositol-3,4,5-trisphosphate
Phosphatidylinositol-3,4,5-trisphosphate -> AKT3/AKT2/AKT1
AKT3/AKT2/AKT1 -> MTOR (indirect effect)
AKT3/AKT2/AKT1 -| TP53 (phosphorylation)
TP53 -| BCL2
MTOR -> RPS6KB2/RPS6KB1
CDKN1B -| the complex of CCNE1/CCNE2 + CDK2 (missing interaction)
the complex of CCNE1/CCNE2 + CDK2 phosphorylates RB1
RB1 -+- E2F1/E2F2/E2F3
CDH1/102736035 [CDH1] --- CTNNA1/CTNNA3/102730092 [CTNNA]; 102750159 [JUP]
CDH1/102736035 [CDH1] --- CTNNB1 (missing interaction)
HGF -> MET
MET -> GRB2; GAB1
GAB1 -> PIK3CB group
AKT3/AKT2/AKT1 -| GSK3B
FGF2 group (FGF2, FGF10, FGF20, FGF8, FGF22, FGF4, FGF5, FGF6, FGF16, FGF7, FGF9, FGF17, FGF18, FGF19, FGF21, FGF23, 102749895 [FGF1], 102733219 [FGF]) -> FGFR2
FGFR2 -> GRB2; GAB1
TERT -> DNA
TP53 => CDKN1A; GADD45G/GADD45A/GADD45B; BAX; BAK1; DDB2; POLK (missing interaction)

## Genes
WNT2B (102738250): protein Wnt-2b [K00182]
WNT2 (102738348): protein Wnt-2 [K00182]
WNT3 (102726133): proto-oncogene Wnt-3 [K00312]
WNT3A (102731293): protein Wnt-3a [K00312]
WNT4 (102747510): protein Wnt-4 [K00408]
WNT5A (102726812): protein Wnt-5a isoform X2 [K00444]
WNT5B (102736290): protein Wnt-5b [K00444]
WNT6 (102749681): protein Wnt-6 isoform X1 [K00445]
WNT7A (102732238): protein Wnt-7a-like [K00572]
WNT7B (102739552): protein Wnt-7b [K00572]
WNT8A (102729143): protein Wnt-8a [K00714]
WNT8B (102738659): protein Wnt-8b [K00714]
PIK3CB (102738988): phosphatidylinositol 4,5-bisphosphate 3-kinase catalytic subunit beta isoform isoform X1 [K00922; EC 2.7.1.153]
PIK3CD (102743753): phosphatidylinositol 4,5-bisphosphate 3-kinase catalytic subunit delta isoform isoform X4 [K00922; EC 2.7.1.153]
PIK3CA (102749194): phosphatidylinositol 4,5-bisphosphate 3-kinase catalytic subunit alpha isoform [K00922; EC 2.7.1.153]
WNT9B (102751255): protein Wnt-9b [K01064]
WNT10A (102726929): protein Wnt-10a [K01357]
WNT10B (102740881): protein Wnt-10b [K01357]
WNT11 (102733699): protein Wnt-11 [K01384]
WNT16 (102726484): protein Wnt-16 [K01558]
APC (102731320): adenomatous polyposis coli protein isoform X1 [K02085]
APC2 (102733516): adenomatous polyposis coli protein 2 [K02085]
CTNNB1 (102750710): catenin beta 1 [K02105]
AXIN1 (102732857): axin-1 isoform X1 [K02157]
BAX (102729504): apoptosis regulator BAX-like isoform X1 [K02159]
BCL2 (102744561): apoptosis regulator Bcl-2 [K02161]
CDK2 (102732832): cyclin-dependent kinase 2 isoform X1 [K02206; EC 2.7.11.22]
FZD2 (102729642): frizzled-2 [K02235]
FZD3 (102743290): frizzled-3 [K02329]
DVL1 (102726086): segment polarity protein dishevelled homolog DVL-1 isoform X1 [K02353]
DVL3 (102730962): segment polarity protein dishevelled homolog DVL-3 isoform X2 [K02353]
DVL2 (102736689): segment polarity protein dishevelled homolog DVL-2 isoform X1 [K02353]
FZD4 (102743445): frizzled-4 [K02354]
FZD8 (102727415): LOW QUALITY PROTEIN: frizzled-8 [K02375]
FZD5 (102751215): frizzled-5 [K02375]
FZD6 (102731813): frizzled-6 [K02376]
FZD1 (102726140): frizzled-1 [K02432]
FZD7 (102739492): frizzled-7 [K02432]
TCF7 (102733939): transcription factor 7 isoform X1 [K02620]
PIK3R2 (102726443): phosphatidylinositol 3-kinase regulatory subunit beta [K02649]
PIK3R3 (102728383): phosphoinositide-3-kinase regulatory subunit alpha/beta/delta [K02649]
PIK3R1 (102751021): phosphatidylinositol 3-kinase regulatory subunit alpha isoform X1 [K02649]
HRAS (102735541): GTPase HRas [K02833]
115936553: GTPase HRas [K02833]
FZD9 (102744247): frizzled-9 [K02842]
FZD10 (102744652): frizzled-10 [K02842]
LRP6 (102748053): low density lipoprotein receptor-related protein 5/6 [K03068]
FRAT1 (102743927): frequently rearranged in advanced T-cell lymphomas 1 [K03069]
GSK3B (102742516): glycogen synthase kinase-3 beta isoform X1 [K03083; EC 2.7.11.26]
SOS2 (102741455): son of sevenless homolog 2 [K03099]
SOS1 (102745822): LOW QUALITY PROTEIN: son of sevenless homolog 1 [K03099]
WNT1 (102730706): proto-oncogene Wnt-1 [K03209]
POLK (102728319): DNA polymerase kappa [K03511; EC 2.7.7.7]
EGF (102742915): pro-epidermal growth factor isoform X1 [K04357]
FGF10 (102726457): fibroblast growth factor 10 [K04358]
FGF20 (102729385): fibroblast growth factor 20 [K04358]
FGF8 (102730111): fibroblast growth factor 8 [K04358]
FGF22 (102730845): fibroblast growth factor 22 isoform X2 [K04358]
102733219: fibroblast growth factor 5-like [K04358]
FGF4 (102738127): fibroblast growth factor 4 [K04358]
FGF5 (102746981): fibroblast growth factor 5 [K04358]
FGF6 (102747841): fibroblast growth factor 6 [K04358]
FGF16 (102748200): fibroblast growth factor 16 [K04358]
FGF7 (102749151): fibroblast growth factor 7 isoform X1 [K04358]
FGF9 (102749207): fibroblast growth factor 9 [K04358]
FGF17 (102749300): fibroblast growth factor 17 isoform X1 [K04358]
FGF18 (102749402): fibroblast growth factor 18 [K04358]
FGF18 (102750047): fibroblast growth factor 18 [K04358]
GRB2 (102743972): growth factor receptor-bound protein 2 [K04364]
BRAF (102748850): serine/threonine-protein kinase B-raf isoform X1 [K04365; EC 2.7.11.1]
RAF1 (102726914): RAF proto-oncogene serine/threonine-protein kinase isoform X1 [K04366; EC 2.7.11.1]
MAP2K1 (102750302): dual specificity mitogen-activated protein kinase kinase 1 [K04368; EC 2.7.12.2]
MAP2K2 (102745982): dual specificity mitogen-activated protein kinase kinase 2 [K04369; EC 2.7.12.2]
MAPK1 (102727849): mitogen-activated protein kinase 1 [K04371; EC 2.7.11.24]
MAPK3 (102730012): mitogen-activated protein kinase 3 [K04371; EC 2.7.11.24]
MYC (102739954): myc proto-oncogene protein isoform X1 [K04377]
AXIN2 (102731641): axin-2 isoform X1 [K04385]
TGFBR2 (102740086): TGF-beta receptor type-2 [K04388; EC 2.7.11.30]
GADD45G (102734323): growth arrest and DNA damage-inducible protein GADD45 gamma [K04402]
GADD45A (102739495): growth arrest and DNA damage-inducible protein GADD45 alpha [K04402]
GADD45B (102748139): growth arrest and DNA damage-inducible protein GADD45 beta [K04402]
TP53 (102726420): cellular tumor antigen p53 [K04451]
AKT3 (102734291): RAC-gamma serine/threonine-protein kinase isoform X1 [K04456; EC 2.7.11.1]
AKT2 (102747309): RAC-beta serine/threonine-protein kinase isoform X1 [K04456; EC 2.7.11.1]
AKT1 (102749871): RAC-alpha serine/threonine-protein kinase isoform X2 [K04456; EC 2.7.11.1]
TCF7L1 (102731685): transcription factor 7-like 1 isoform X2 [K04490]
TCF7L2 (102745990): transcription factor 7-like 2 isoform X1 [K04491]
LEF1 (102737827): lymphoid enhancer-binding factor 1 isoform X2 [K04492]
SMAD2 (102730764): mothers against decapentaplegic homolog 2 [K04500]
SMAD4 (102738394): mothers against decapentaplegic homolog 4 [K04501]
CCND1 (102747216): G1/S-specific cyclin-D1 [K04503]
TGFBR1 (102741398): TGF-beta receptor type-1-like [K04674; EC 2.7.11.30]
102726332: cyclin-dependent kinase inhibitor 2B [K04685]
RPS6KB2 (102729021): ribosomal protein S6 kinase beta-2 isoform X1 [K04688; EC 2.7.11.1]
RPS6KB1 (102729360): ribosomal protein S6 kinase beta-1 [K04688; EC 2.7.11.1]
FGFR2 (102734583): fibroblast growth factor receptor 2 [K05093; EC 2.7.10.1]
MET (102735430): hepatocyte growth factor receptor isoform X1 [K05099; EC 2.7.10.1]
HGF (102740930): hepatocyte growth factor isoform X1 [K05460]
ABCB1 (102733143): ATP-dependent translocase ABCB1 isoform X1 [K05658; EC 7.6.2.2]
CDH1 (102728802): cadherin-1 [K05689]
102736035: LOW QUALITY PROTEIN: cadherin-1-like [K05689]
102730092: catenin alpha-3 [K05691]
CTNNA1 (102735878): catenin alpha-1 isoform X1 [K05691]
CTNNA3 (102738933): catenin alpha-3 [K05691]
SHC1 (102738885): SHC-transforming protein 1 [K06279]
RB1 (102737296): retinoblastoma-associated protein [K06618]
E2F3 (102736623): transcription factor E2F3 isoform X1 [K06620]
CDKN1B (102749650): cyclin-dependent kinase inhibitor 1B [K06624]
CDKN1A (102737261): cyclin-dependent kinase inhibitor 1 [K06625]
CCNE1 (102740596): G1/S-specific cyclin-E1 [K06626]
CCNE2 (102746341): G1/S-specific cyclin-E2 [K06626]
CDH17 (102740044): cadherin-17 isoform X1 [K06811]
MTOR (102739884): serine/threonine-protein kinase mTOR [K07203; EC 2.7.11.1]
KRAS (102727145): GTPase KRas [K07827]
NRAS (102746431): GTPase NRas [K07828]
RXRA (102744481): retinoic acid receptor RXR-alpha [K08524]
RXRB (102726417): retinoic acid receptor RXR-beta isoform X1 [K08525]
RXRG (102749830): retinoid X receptor gamma [K08526]
102737096: retinoic acid receptor beta [K08528]
RARB (102740588): retinoic acid receptor beta [K08528]
MLH1 (102740318): DNA mismatch repair protein MLH1 [K08734]
ARAF (102736249): serine/threonine-protein kinase A-Raf [K08845; EC 2.7.11.1]
CSNK1A1 (102729362): casein kinase I isoform X1 [K08957; EC 2.7.11.1]
CSNK1A1 (102739215): casein kinase I [K08957; EC 2.7.11.1]
E2F2 (102749663): transcription factor E2F2 [K09389]
GAB1 (102726890): GRB2-associated-binding protein 1 [K09593]
102750159: junction plakoglobin [K10056]
DDB2 (102739956): DNA damage-binding protein 2 isoform X1 [K10140]
TERT (102748301): telomerase reverse transcriptase [K11126; EC 2.7.7.49]
SHH (102747361): sonic hedgehog protein [K11988]
TGFB1 (102747528): transforming growth factor beta-1 proprotein [K13375]
TGFB2 (102727105): transforming growth factor beta-2 proprotein isoform X1 [K13376]
TGFB3 (102738835): transforming growth factor beta-3 proprotein isoform X1 [K13377]
BAK1 (102731986): bcl-2 homologous antagonist/killer [K14021]
SHC2 (102727078): SHC-transforming protein 2 [K17447]
SHC3 (102739229): SHC-transforming protein 3 [K17448]
SHC4 (102732584): SHC-transforming protein 4 [K17449]
E2F1 (102743808): transcription factor E2F1 [K17454]
102749895: fibroblast growth factor 1-like [K18496]
FGF2 (102741264): fibroblast growth factor 2 [K18497]
CDX2 (102737124): homeobox protein CDX2 [K22234]
REG4 (102741545): regenerating islet-derived protein 4 [K22244]
FGF23 (102747259): fibroblast growth factor 23 [K22428]
FGF21 (102727569): fibroblast growth factor 21 [K22429]
FGF19 (102747801): fibroblast growth factor 19 [K22603]
SMAD3 (102730318): mothers against decapentaplegic homolog 3 [K23605]

Name of this pathway: Gastric cancer - Leptonychotes weddellii (Weddell seal)
KEGG pathway lww05226
Class: Human Diseases > Cancer: specific types
